Malonyl-CoA biosynthesis in Virgibacillus pantothenticus

Class: Lipid metabolism. Proteins placed by automatic annotation (unreviewed entries).

Sub-pathway: malonyl-CoA from acetyl-CoA
Step 1 of 1: biotin carboxylase (EC 6.3.4.14). Genes: AFK71_19025 (A0A0L0QPA7)
  N(6)-biotinyl-L-lysyl-[protein] + hydrogencarbonate + ATP = N(6)-carboxybiotinyl-L-lysyl-[protein] + ADP + phosphate + H(+) [RHEA:13501]
Step 1 of 1: acetyl-CoA carboxytransferase (EC 2.1.3.15). Genes: accA (AFK71_20865, A0A0L0QQ81), accD (AFK71_20870, A0A0L0QQE7)
  N(6)-carboxybiotinyl-L-lysyl-[protein] + acetyl-CoA = N(6)-biotinyl-L-lysyl-[protein] + malonyl-CoA [RHEA:54728]
